Organism: Hymenobacter taeanensis. Proteins placed by automatic annotation (unreviewed entries).

Other members. Genes: efp (HMJ29_15880, A0A6M6BJS2)

Pathway: polypeptide chain elongation (protein biosynthesis) in Hymenobacter taeanensis.
